Gut microbiome atlas model msp_0721: Lysine degradation
Organism: unclassified Bacteroides (metagenomic species pangenome msp_0721)
4 reactions.
The model file names no subsystems; reactions are grouped by the subsystem or pathway that their identifiers have in BiGG, VMH, KEGG or MetaCyc, so a group may be only a fragment of its pathway.

reaction | equation | compartment | EC | gene rule | PMID
rxn00321: L-Lysine 2,3-aminomutase | L-Lysine <-> L-beta-Lysine | cytosol | 5.4.3.2 | - | -
rxn00994: Butanoyl-CoA:acetoacetate CoA-transferase | Butyryl-CoA + Acetoacetate <-> Butyrate + Acetoacetyl-CoA | cytosol | 2.8.3.9 | - | -
rxn02350: 4-Trimethylammoniobutanal:NAD+ 1-oxidoreductase | H2O + NAD + 4-Trimethylammoniobutanal -> NADH + 2 H+ + gamma-butyrobetaine | cytosol | 1.2.1.3, 1.2.1.47 | - | -
rxn02351: 5,10-Methylenetetrahydrofolate:glycine hydroxymethyltransferase | Glycine + 4-Trimethylammoniobutanal <-> 3-Hydroxy-N6,N6,N6-trimethyl-L-lysine | cytosol | 2.1.2.1, 4.1.2.- | - | -